GDP-alpha-D-mannose biosynthesis in Hansenula ciferrii

Class: Nucleotide-sugar biosynthesis. Proteins placed by automatic annotation (unreviewed entries).

Sub-pathway: alpha-D-mannose 1-phosphate from D-fructose 6-phosphate
Step 1 of 2: mannose-6-phosphate isomerase (EC 5.3.1.8). Genes: BN7_438 (K0KHQ1)
  D-mannose 6-phosphate = D-fructose 6-phosphate [RHEA:12356]
Step 2 of 2: phosphomannomutase (EC 5.4.2.8). Genes: BN7_1991 (K0KHF6)
  alpha-D-mannose 1-phosphate = D-mannose 6-phosphate [RHEA:11140]

Sub-pathway: GDP-alpha-D-mannose from alpha-D-mannose 1-phosphate (GTP route)
Step 1 of 1: mannose-1-phosphate guanylyltransferase (EC 2.7.7.13). Genes: BN7_4093 (K0KTA0)
  alpha-D-mannose 1-phosphate + GTP + H(+) = GDP-alpha-D-mannose + diphosphate [RHEA:15229]
